Phytohormone action > signalling peptides > NCRP (non-cysteine-rich-peptide) category > GLV/RGF/CLEL-peptide activity > RGF-precursor polypeptide
Zoysia japonica ssp. nagirizaki, MapMan bin assignment (PLAZA 5.0)

Identifier: 11.10.1.8.1
Parent bin: Phytohormone action > signalling peptides > NCRP (non-cysteine-rich-peptide) category > GLV/RGF/CLEL-peptide activity

Genes assigned to this bin (6):
- Zjn_sc00045.1.g02020.1.am.mk
- Zjn_sc00056.1.g04450.1.sm.mk
- Zjn_sc00004.1.g11620.1.am.mk
- Zjn_sc00006.1.g01150.1.sm.mk
- Zjn_sc00039.1.g00310.1.sm.mk
- Zjn_sc00023.1.g04460.1.sm.mk
